Nitrogen metabolism in unclassified Muribaculaceae (metagenomic species pangenome msp_0525)
Subsystem of Gut microbiome atlas model msp_0525, a genome-scale metabolic model of unclassified Muribaculaceae (metagenomic species pangenome msp_0525). It holds 5 reactions.
The model file names no subsystems; reactions are grouped by the subsystem or pathway that their identifiers have in BiGG, VMH, KEGG or MetaCyc, so a group may be only a fragment of its pathway.

1. Ammonia:(acceptor) oxidoreductase (rxn00109), EC 1.7.1.10, 1.7.99.1
   NADH + 2 H+ + Hydroxylamine -> H2O + NAD + NH3  (cytosol)

2. Nitrile aminohydrolase (rxn00388), EC 3.5.5.1, 3.5.5.2, 3.5.5.5, 3.5.5.7
   2 H2O + R-CN <-> NH3 + Carboxylic acid  (cytosol)

3. ATP:carbamate phosphotransferase (rxn01016), EC 2.7.2.2
   ADP + Carbamoylphosphate -> ATP + H+ + Carbamate  (cytosol)

4. ammonia:ferricytochrome-c oxidoreductase (rxn03978), EC 1.7.2.2
   2 H2O + NH3 + 6 Cytochrome c3+ -> 8 H+ + Nitrite + 6 Cytochrome c2+  (cytosol)

5. ethylnitronate:oxygen 2-oxidoreductase (nitrite-forming) (rxn14250), EC 1.13.12.16
   O2 + FMNH2 + Ethylnitronate -> H2O + FMN + Acetaldehyde + Nitrite  (cytosol)